Organism: Streptomyces ipomoeae 91-03. Proteins placed by automatic annotation (unreviewed entries).

Sub-pathway: 5-phospho-alpha-D-ribose 1-diphosphate from D-ribose 5-phosphate (route I)
Step 1 of 1: ribose-phosphate diphosphokinase (EC 2.7.6.1). Genes: prs (STRIP9103_03793, L1L9R1)
  D-ribose 5-phosphate + ATP = 5-phospho-alpha-D-ribose 1-diphosphate + AMP + H(+) [RHEA:15609]

Pathway: 5-phospho-alpha-D-ribose 1-diphosphate biosynthesis (metabolic intermediate biosynthesis) in Streptomyces ipomoeae 91-03.
